# Pentose and glucuronate interconversions - Bactrocera oleae (olive fruit fly)
KEGG pathway bod00040
Organism: Bactrocera oleae (olive fruit fly) (Eukaryotes > Animals > Insects > Diptera)
Projected from a reference pathway through KEGG orthologs, so not all of it need apply to this organism.
Class: Metabolism > Carbohydrate metabolism

[Glucuronate pathway (uronate pathway) (module M00014, complete in this genome)]
1. UDP-glucose <=> UDP-glucuronate. UDP-glucose + H2O + 2 NAD+ <=> UDP-glucuronate + 2 NADH + 2 H+ (R00286, EC 1.1.1.22). Catalysed by UDPglucose 6-dehydrogenase: sgl (106620689).
2. UDP-glucuronate <=> beta-D-Glucuronoside. UDP-glucuronate + ROH <=> UDP + beta-D-Glucuronoside (R01383, EC 2.4.1.17). Catalysed by glucuronosyltransferase: Ugt317A1 (106614487), 106616190, 106616191, 106616199, Ugt316A1 (106616285), Ugt36A1 (106617669), 106620162, 106623376, 106623379, 106626153, 106627558, 106627564, 106627569.
3. beta-D-Glucuronoside => D-Glucuronate. H2O + beta-D-Glucuronoside <=> D-Glucuronate + Alcohol (R01478, EC 3.2.1.31). Catalysed by beta-glucuronidase: 106623562, 106624284.
4. D-Glucuronate <=> L-Gulonate. L-Gulonate + NADP+ <=> D-Glucuronate + NADPH + H+ (R01481, EC 1.1.1.2). Catalysed by alcohol dehydrogenase (NADP+): 106616049.
5. L-Gulonate <=> 3-Dehydro-L-gulonate. L-Gulonate + NAD+ <=> 3-Dehydro-L-gulonate + NADH + H+ (R02640, EC 1.1.1.45). Catalysed by L-gulonate 3-dehydrogenase: Had1 (106622355), Had2 (106626802).
6. 3-Dehydro-L-gulonate <=> L-Xylulose. 3-Dehydro-L-gulonate <=> L-Xylulose + CO2 (R01905, EC 4.1.1.34). Catalysed by dehydro-L-gulonate decarboxylase: 106621775.
7. L-Xylulose <=> Xylitol. Xylitol + NADP+ <=> L-Xylulose + NADPH + H+ (R01904, EC 1.1.1.10). Catalysed by L-xylulose reductase: 106614672.
8. Xylitol <=> D-Xylulose. Xylitol + NAD+ <=> D-Xylulose + NADH + H+ (R01896, EC 1.1.1.14). Catalysed by L-iditol 2-dehydrogenase: 106621623, 106621624.
9. D-Xylulose <=> D-Xylulose 5-phosphate. ATP + D-Xylulose <=> ADP + D-Xylulose 5-phosphate (R01639, EC 2.7.1.17). Catalysed by xylulokinase: 106623315.

[Further reactions]
* D-Glucose 1-phosphate => UDP-glucose. UTP + D-Glucose 1-phosphate <=> Diphosphate + UDP-glucose (R00289, EC 2.7.7.9). Catalysed by UTP--glucose-1-phosphate uridylyltransferase: UGP (106622630).
* Xylitol <=> D-Xylose. Xylitol + NADP+ <=> D-Xylose + NADPH + H+ (R01431, EC 1.1.1.21). Catalysed by aldehyde reductase: 106615406, 106619686, 106619687, 106619689, 118680544.
* D-Xylose => D-Xylonolactone. D-Xylose + NADP+ <=> D-Xylonolactone + NADPH + H+ (R01430, EC 1.1.1.179). Catalysed by dihydrodiol dehydrogenase / D-xylose 1-dehydrogenase (NADP): 106627582, 106627594, 106627595.
* D-Ribulose 5-phosphate <=> D-Xylulose 5-phosphate (R01529, EC 5.1.3.1). Catalysed by ribulose-phosphate 3-epimerase: Rpe (106619016).
* D-Ribulose <=> D-Ribulose 5-phosphate. ATP + D-Ribulose <=> ADP + D-Ribulose 5-phosphate (R01526, EC 2.7.1.47). Catalysed by D-ribulokinase: 106627474.
* L-Arabitol <=> L-Arabinose. L-Arabitol + NAD+ <=> L-Arabinose + NADH + H+ (R01758, EC 1.1.1.21). Catalysed by aldehyde reductase: 106615406, 106619686, 106619687, 106619689, 118680544.
* L-Arabitol <=> L-Arabinose. L-Arabitol + NADP+ <=> L-Arabinose + NADPH + H+ (R01759, EC 1.1.1.21). Catalysed by aldehyde reductase: 106615406, 106619686, 106619687, 106619689, 118680544.

[Modules complete in this genome]
* Glucuronate pathway (uronate pathway) (M00014)
